KBase model GCF_001006045.1: Pentose phosphate pathway
Organism: Geoglobus ahangari
6 reactions and 6 genes.
The model file names no subsystems; reactions are grouped by the subsystem or pathway that their identifiers have in BiGG, VMH, KEGG or MetaCyc, so a group may be only a fragment of its pathway.

reaction | equation | compartment | EC | gene rule | PMID
ATP:D-ribose 5-phosphotransferase | ATP + D-Ribose <-> ADP + H+ + ribose-5-phosphate | cytosol | 2.7.1.15 | GAH_RS09120 | -
D-ribose-5-phosphate aldose-ketose-isomerase | ribose-5-phosphate <-> D-Ribulose5-phosphate | cytosol | 5.3.1.6 | rpiA | -
D-arabino-hex-3-ulose-6-phosphate formaldehyde-lyase (D-ribulose-5-phosphate-forming) | Formaldehyde + D-Ribulose5-phosphate <-> D-arabino-6-Phospho-hex-3-ulose | cytosol | 4.1.2.43 | GAH_RS02850 and hxlA | -
ATP:D-ribose-5-phosphate diphosphotransferase | ATP + ribose-5-phosphate <-> AMP + H+ + PRPP | cytosol | 2.7.6.1 | GAH_RS03695 and prs | -
Deoxyribokinase | ADP + H+ + deoxyribose-5-phosphate <-> ATP + Thyminose | cytosol | 2.7.1.15 | GAH_RS09120 | -
sedoheptulose-7-phosphate:D-glyceraldehyde-3-phosphate glyceronetransferase | D-fructose-6-phosphate + D-Erythrose4-phosphate -> Glyceraldehyde3-phosphate + Sedoheptulose7-phosphate | cytosol | 2.2.1.2 | - | -

Genes: rpiA, GAH_RS09120, GAH_RS02850, hxlA, GAH_RS03695, prs